Nicotinate and nicotinamide metabolism in Lachnoclostridium sp. UBA2905 (metagenomic species pangenome msp_0829)
Subsystem of Gut microbiome atlas model msp_0829, a genome-scale metabolic model of Lachnoclostridium sp. UBA2905 (metagenomic species pangenome msp_0829). It holds 16 reactions.
The model file names no subsystems; reactions are grouped by the subsystem or pathway that their identifiers have in BiGG, VMH, KEGG or MetaCyc, so a group may be only a fragment of its pathway.

1. NAD+ phosphohydrolase, EC 3.6.1.22, 3.6.1.9
   H2O + NAD → AMP + Nicotinamide ribonucleotide  (cytosol)

2. ATP:nicotinamide-nucleotide adenylyltransferase, EC 2.7.7.1, 2.7.7.18
   ATP + Nicotinamide ribonucleotide ⇌ NAD + PPi  (cytosol)

3. Nicotinamide-D-ribonucleotide amidohydrolase, EC 3.5.1.42
   H2O + Nicotinamide ribonucleotide → NH3 + Nicotinate ribonucleotide  (cytosol)

4. Nicotinate D-ribonucleotide:pyrophosphate phosphoribosyltransferase, EC 2.4.2.11
   PPi + Nicotinate ribonucleotide ⇌ H+ + PRPP + Niacin  (cytosol)

5. Nicotinate-nucleotide:pyrophosphate phosphoribosyltransferase, EC 2.4.2.19
   CO2 + PPi + Nicotinate ribonucleotide ⇌ 2 H+ + PRPP + Quinolinate  (cytosol)

6. Nicotinate D-ribonucleoside:orthophosphate ribosyltransferase, EC 2.4.2.1
   Phosphate + Nicotinate D-ribonucleoside ⇌ Niacin + Ribose 1-phosphate  (cytosol)

7. N-Ribosylnicotinamide:orthophosphate ribosyltransferase, EC 2.4.2.1
   Phosphate + N-Ribosylnicotinamide ⇌ Nicotinamide + Ribose 1-phosphate  (cytosol)

8. ATP:nicotinamide-nucleotide adenylyltransferase, EC 2.7.7.1, 2.7.7.18
   ATP + Nicotinate ribonucleotide ⇌ PPi + Deamido-NAD  (cytosol)

9. Deamido-NAD+:L-glutamine amido-ligase (AMP-forming), EC 6.3.5.1
   H2O + ATP + L-Glutamine + Deamido-NAD → NAD + PPi + AMP + L-Glutamate  (cytosol)

10. Deamino-NAD+ nucleotidohydrolase, EC 3.6.1.9, 3.6.1.22
   H2O + Deamido-NAD → AMP + Nicotinate ribonucleotide  (cytosol)

11. Nicotinate D-ribonucleotide phosphohydrolase, EC 3.1.3.5
   H2O + Nicotinate ribonucleotide → Phosphate + H+ + Nicotinate D-ribonucleoside  (cytosol)

12. Nicotinamide ribonucleotide phosphohydrolase, EC 3.1.3.5
   H2O + Nicotinamide ribonucleotide → Phosphate + H+ + N-Ribosylnicotinamide  (cytosol)

13. N-Ribosylnicotinamide ribohydrolase, EC 3.2.2.1
   H2O + N-Ribosylnicotinamide → H+ + D-Ribose + Nicotinamide  (cytosol)

14. ATP:NAD+ 2'-phosphotransferase, EC 2.7.1.23
   ATP + NAD → NADP + ADP  (cytosol)

15. L-aspartate oxidase, EC 1.4.3.16
   O2 + L-Aspartate → H2O2 + H+ + Iminoaspartate  (cytosol)

16. quinolinate synthase, EC 2.5.1.72
   Glycerone-phosphate + Iminoaspartate → 2 H2O + Phosphate + H+ + Quinolinate  (cytosol)